Zebrafish-GEM: Keratan sulfate biosynthesis
Organism: Danio rerio
59 reactions and 20 genes.

- CMP-N-acetylneuraminate + l2fn2m2masn => CMP + H+ + keratan sulfate I biosynthesis, precursor 1 in the Golgi apparatus. N-acetyllactosaminide alpha-2,3-sialyltransferase (CMP-N-acetylneuraminate) (EC 2.4.3.6), encoded by st3gal4 or st3gal3b.
- keratan sulfate I biosynthesis, precursor 1 + UDP-N-acetylglucosamine => H+ + keratan sulfate I biosynthesis, precursor 2 + UDP in the Golgi apparatus. UDP-GlcNAc:betaGal beta-1,3-N-acetylglucosaminyltransferase (EC 2.4.1.-), encoded by b3gnt7 or b3gnt2b or b4gat1 or b3gnt2l or b3gnt3.4.
- keratan sulfate I biosynthesis, precursor 2 + UDP-galactose => H+ + keratan sulfate I biosynthesis, precursor 3 + UDP in the Golgi apparatus. beta-1,4-galactosyltransferase (keratan sulfate I biosynthesis, precursor 2) (EC 2.4.1.-), encoded by b4galt1l or b4galt2 or b4galt5 or b4galt3.
- keratan sulfate I biosynthesis, precursor 3 + UDP-N-acetylglucosamine => H+ + keratan sulfate I biosynthesis, precursor 4 + UDP in the Golgi apparatus. UDP-GlcNAc:betaGal beta-1,3-N-acetylglucosaminyltransferase (EC 2.4.1.-), encoded by b3gnt7 or b3gnt2b or b4gat1 or b3gnt2l or b3gnt3.4.
- keratan sulfate I biosynthesis, precursor 4 + PAPS => H+ + keratan sulfate I biosynthesis, precursor 5 + PAP in the Golgi apparatus. carbohydrate sulfotransferase (keratan sulfate I biosynthesis, precursor 4) (EC 2.8.2.-), encoded by chst2a or chst2b or chst6.
- keratan sulfate I biosynthesis, precursor 5 + UDP-galactose => H+ + keratan sulfate I biosynthesis, precursor 6 + UDP in the Golgi apparatus. beta-1,4-galactosyltransferase (keratan sulfate I biosynthesis, precursor 5) (EC 2.4.1.-), encoded by b4galt1l or b4galt2 or b4galt5 or b4galt3.
- keratan sulfate I biosynthesis, precursor 6 + UDP-N-acetylglucosamine => H+ + keratan sulfate I biosynthesis, precursor 7 + UDP in the Golgi apparatus. UDP-GlcNAc:betaGal beta-1,3-N-acetylglucosaminyltransferase (EC 2.4.1.-), encoded by b3gnt7 or b3gnt2b or b4gat1 or b3gnt2l or b3gnt3.4.
- keratan sulfate I biosynthesis, precursor 7 + PAPS => H+ + keratan sulfate I biosynthesis, precursor 8 + PAP in the Golgi apparatus. carbohydrate sulfotransferase (keratan sulfate I biosynthesis, precursor 7) (EC 2.8.2.-), encoded by chst2a or chst2b or chst6.
- keratan sulfate I biosynthesis, precursor 8 + UDP-galactose => H+ + keratan sulfate I biosynthesis, precursor 9 + UDP in the Golgi apparatus. beta-1,4-galactosyltransferase (keratan sulfate I biosynthesis, precursor 8) (EC 2.4.1.-), encoded by b4galt1l or b4galt2 or b4galt5 or b4galt3.
- keratan sulfate I biosynthesis, precursor 9 + UDP-N-acetylglucosamine => H+ + keratan sulfate I biosynthesis, precursor 10 + UDP in the Golgi apparatus. UDP-GlcNAc:betaGal beta-1,3-N-acetylglucosaminyltransferase (EC 2.4.1.-), encoded by b3gnt7 or b3gnt2b or b4gat1 or b3gnt2l or b3gnt3.4.
- keratan sulfate I biosynthesis, precursor 10 + PAPS => H+ + keratan sulfate I biosynthesis, precursor 11 + PAP in the Golgi apparatus. carbohydrate sulfotransferase (keratan sulfate I biosynthesis, precursor 10) (EC 2.8.2.-), encoded by chst2a or chst2b or chst6.
- keratan sulfate I biosynthesis, precursor 11 + UDP-galactose => H+ + keratan sulfate I biosynthesis, precursor 12 + UDP in the Golgi apparatus. beta-1,4-galactosyltransferase (keratan sulfate I biosynthesis, precursor 11) (EC 2.4.1.-), encoded by b4galt1l or b4galt2 or b4galt5 or b4galt3.
- keratan sulfate I biosynthesis, precursor 12 + UDP-N-acetylglucosamine => H+ + keratan sulfate I biosynthesis, precursor 13 + UDP in the Golgi apparatus. UDP-GlcNAc:betaGal beta-1,3-N-acetylglucosaminyltransferase (EC 2.4.1.-), encoded by b3gnt7 or b3gnt2b or b4gat1 or b3gnt2l or b3gnt3.4.
- keratan sulfate I biosynthesis, precursor 13 + PAPS => H+ + keratan sulfate I biosynthesis, precursor 14 + PAP in the Golgi apparatus. carbohydrate sulfotransferase (keratan sulfate I biosynthesis, precursor 13) (EC 2.8.2.-), encoded by chst2a or chst2b or chst6.
- keratan sulfate I biosynthesis, precursor 14 + UDP-galactose => H+ + keratan sulfate I biosynthesis, precursor 15 + UDP in the Golgi apparatus. beta-1,4-galactosyltransferase (keratan sulfate I biosynthesis, precursor 14) (EC 2.4.1.-), encoded by b4galt1l or b4galt2 or b4galt5 or b4galt3.
- keratan sulfate I biosynthesis, precursor 15 + UDP-N-acetylglucosamine => H+ + keratan sulfate I biosynthesis, precursor 16 + UDP in the Golgi apparatus. UDP-GlcNAc:betaGal beta-1,3-N-acetylglucosaminyltransferase (EC 2.4.1.-), encoded by b3gnt7 or b3gnt2b or b4gat1 or b3gnt2l or b3gnt3.4.
- keratan sulfate I biosynthesis, precursor 16 + PAPS => H+ + keratan sulfate I biosynthesis, precursor 17 + PAP in the Golgi apparatus. carbohydrate sulfotransferase (keratan sulfate I biosynthesis, precursor 16) (EC 2.8.2.-), encoded by chst2a or chst2b or chst6.
- keratan sulfate I biosynthesis, precursor 17 + UDP-galactose => H+ + keratan sulfate I biosynthesis, precursor 18 + UDP in the Golgi apparatus. beta-1,4-galactosyltransferase (keratan sulfate I biosynthesis, precursor 17) (EC 2.4.1.-), encoded by b4galt1l or b4galt2 or b4galt5 or b4galt3.
- keratan sulfate I biosynthesis, precursor 18 + UDP-N-acetylglucosamine => H+ + keratan sulfate I biosynthesis, precursor 19 + UDP in the Golgi apparatus. UDP-GlcNAc:betaGal beta-1,3-N-acetylglucosaminyltransferase (EC 2.4.1.-), encoded by b3gnt7 or b3gnt2b or b4gat1 or b3gnt2l or b3gnt3.4.
- keratan sulfate I biosynthesis, precursor 19 + PAPS => H+ + keratan sulfate I biosynthesis, precursor 20 + PAP in the Golgi apparatus. carbohydrate sulfotransferase (keratan sulfate I biosynthesis, precursor 19) (EC 2.8.2.-), encoded by chst2a or chst2b or chst6.
- keratan sulfate I biosynthesis, precursor 20 + UDP-galactose => H+ + keratan sulfate I biosynthesis, precursor 21 + UDP in the Golgi apparatus. beta-1,4-galactosyltransferase (keratan sulfate I biosynthesis, precursor 20) (EC 2.4.1.-), encoded by b4galt1l or b4galt2 or b4galt5 or b4galt3.
- keratan sulfate I biosynthesis, precursor 21 + UDP-N-acetylglucosamine => H+ + keratan sulfate I biosynthesis, precursor 22 + UDP in the Golgi apparatus. UDP-GlcNAc:betaGal beta-1,3-N-acetylglucosaminyltransferase (EC 2.4.1.-), encoded by b3gnt7 or b3gnt2b or b4gat1 or b3gnt2l or b3gnt3.4.
- keratan sulfate I biosynthesis, precursor 22 + PAPS => H+ + keratan sulfate I biosynthesis, precursor 23 + PAP in the Golgi apparatus. carbohydrate sulfotransferase (keratan sulfate I biosynthesis, precursor 22) (EC 2.8.2.-), encoded by chst2a or chst2b or chst6.
- keratan sulfate I biosynthesis, precursor 23 + UDP-galactose => H+ + keratan sulfate I biosynthesis, precursor 24 + UDP in the Golgi apparatus. beta-1,4-galactosyltransferase (keratan sulfate I biosynthesis, precursor 23) (EC 2.4.1.-), encoded by b4galt1l or b4galt2 or b4galt5 or b4galt3.
- keratan sulfate I biosynthesis, precursor 24 + UDP-N-acetylglucosamine => H+ + keratan sulfate I biosynthesis, precursor 25 + UDP in the Golgi apparatus. UDP-GlcNAc:betaGal beta-1,3-N-acetylglucosaminyltransferase (EC 2.4.1.-), encoded by b3gnt7 or b3gnt2b or b4gat1 or b3gnt2l or b3gnt3.4.
- keratan sulfate I biosynthesis, precursor 25 + PAPS => H+ + keratan sulfate I biosynthesis, precursor 26 + PAP in the Golgi apparatus. carbohydrate sulfotransferase (keratan sulfate I biosynthesis, precursor 25) (EC 2.8.2.-), encoded by chst2a or chst2b or chst6.
- keratan sulfate I biosynthesis, precursor 26 + UDP-galactose => H+ + keratan sulfate I biosynthesis, precursor 27 + UDP in the Golgi apparatus. beta-1,4-galactosyltransferase (keratan sulfate I biosynthesis, precursor 26) (EC 2.4.1.-), encoded by b4galt1l or b4galt2 or b4galt5 or b4galt3.
- keratan sulfate I biosynthesis, precursor 27 + UDP-N-acetylglucosamine => H+ + keratan sulfate I biosynthesis, precursor 28 + UDP in the Golgi apparatus. UDP-GlcNAc:betaGal beta-1,3-N-acetylglucosaminyltransferase (EC 2.4.1.-), encoded by b3gnt7 or b3gnt2b or b4gat1 or b3gnt2l or b3gnt3.4.
- keratan sulfate I biosynthesis, precursor 28 + PAPS => H+ + keratan sulfate I biosynthesis, precursor 29 + PAP in the Golgi apparatus. carbohydrate sulfotransferase (keratan sulfate I biosynthesis, precursor 28) (EC 2.8.2.-), encoded by chst2a or chst2b or chst6.
- keratan sulfate I biosynthesis, precursor 29 + UDP-galactose => H+ + keratan sulfate I biosynthesis, precursor 30 + UDP in the Golgi apparatus. beta-1,4-galactosyltransferase (keratan sulfate I biosynthesis, precursor 29) (EC 2.4.1.-), encoded by b4galt1l or b4galt2 or b4galt5 or b4galt3.
- keratan sulfate I biosynthesis, precursor 30 + UDP-N-acetylglucosamine => H+ + keratan sulfate I biosynthesis, precursor 31 + UDP in the Golgi apparatus. UDP-GlcNAc:betaGal beta-1,3-N-acetylglucosaminyltransferase (EC 2.4.1.-), encoded by b3gnt7 or b3gnt2b or b4gat1 or b3gnt2l or b3gnt3.4.
- keratan sulfate I biosynthesis, precursor 31 + PAPS => H+ + keratan sulfate I biosynthesis, precursor 32 + PAP in the Golgi apparatus. carbohydrate sulfotransferase (keratan sulfate I biosynthesis, precursor 31) (EC 2.8.2.-), encoded by chst2a or chst2b or chst6.
- keratan sulfate I biosynthesis, precursor 32 + UDP-galactose => H+ + keratan sulfate I biosynthesis, precursor 33 + UDP in the Golgi apparatus. beta-1,4-galactosyltransferase (keratan sulfate I biosynthesis, precursor 32) (EC 2.4.1.-), encoded by b4galt1l or b4galt2 or b4galt5 or b4galt3.
- keratan sulfate I biosynthesis, precursor 33 + UDP-N-acetylglucosamine => H+ + keratan sulfate I biosynthesis, precursor 34 + UDP in the Golgi apparatus. UDP-GlcNAc:betaGal beta-1,3-N-acetylglucosaminyltransferase (EC 2.4.1.-), encoded by b3gnt7 or b3gnt2b or b4gat1 or b3gnt2l or b3gnt3.4.
- keratan sulfate I biosynthesis, precursor 34 + PAPS => H+ + keratan sulfate I biosynthesis, precursor 35 + PAP in the Golgi apparatus. carbohydrate sulfotransferase (keratan sulfate I biosynthesis, precursor 34) (EC 2.8.2.-), encoded by chst2a or chst2b or chst6.
- keratan sulfate I biosynthesis, precursor 35 + UDP-galactose => H+ + keratan sulfate I biosynthesis, precursor 36 + UDP in the Golgi apparatus. beta-1,4-galactosyltransferase (keratan sulfate I biosynthesis, precursor 35) (EC 2.4.1.-), encoded by b4galt1l or b4galt2 or b4galt5 or b4galt3.
- keratan sulfate I biosynthesis, precursor 36 + PAPS => H+ + keratan sulfate I + PAP in the Golgi apparatus. chondroitin 6-sulfotransferase (keratan sulfate I biosynthesis, precursor 36) (EC 2.8.2.17, 2.8.2.21), encoded by chst3a or chst7 or chst1.
- CMP-N-acetylneuraminate + core 2 => CMP + H+ + keratan sulfate II biosynthesis, precursor 1 in the Golgi apparatus. beta-galactoside alpha-2,3-sialyltransferase (CMP-N-acetylneuraminate) (EC 2.4.3.4), encoded by st3gal1 or st3gal1l or st3gal4 or st3gal2.
- keratan sulfate II biosynthesis, precursor 1 + UDP-galactose => H+ + keratan sulfate II biosynthesis, precursor 2 + UDP in the Golgi apparatus. beta-1,4-galactosyltransferase (keratan sulfate II biosynthesis, precursor 1) (EC 2.4.1.-), encoded by b4galt1l or b4galt2 or b4galt5 or b4galt3.
- keratan sulfate II biosynthesis, precursor 2 + UDP-N-acetylglucosamine => H+ + keratan sulfate II biosynthesis, precursor 3 + UDP in the Golgi apparatus. UDP-GlcNAc:betaGal beta-1,3-N-acetylglucosaminyltransferase (EC 2.4.1.-), encoded by b3gnt7 or b3gnt2b or b4gat1 or b3gnt2l or b3gnt3.4.
- keratan sulfate II biosynthesis, precursor 3 + UDP-galactose => H+ + keratan sulfate II biosynthesis, precursor 4 + UDP in the Golgi apparatus. beta-1,4-galactosyltransferase (keratan sulfate II biosynthesis, precursor 3) (EC 2.4.1.-), encoded by b4galt1l or b4galt2 or b4galt5 or b4galt3.
- keratan sulfate II biosynthesis, precursor 4 + UDP-N-acetylglucosamine => H+ + keratan sulfate II biosynthesis, precursor 5 + UDP in the Golgi apparatus. UDP-GlcNAc:betaGal beta-1,3-N-acetylglucosaminyltransferase (EC 2.4.1.-), encoded by b3gnt7 or b3gnt2b or b4gat1 or b3gnt2l or b3gnt3.4.
- keratan sulfate II biosynthesis, precursor 5 + PAPS => H+ + keratan sulfate II biosynthesis, precursor 6 + PAP in the Golgi apparatus. carbohydrate sulfotransferase (keratan sulfate II biosynthesis, precursor 5) (EC 2.8.2.-), encoded by chst2a or chst2b or chst6.
- keratan sulfate II biosynthesis, precursor 6 + UDP-galactose => H+ + keratan sulfate II biosynthesis, precursor 7 + UDP in the Golgi apparatus. beta-1,4-galactosyltransferase (keratan sulfate II biosynthesis, precursor 6) (EC 2.4.1.-), encoded by b4galt1l or b4galt2 or b4galt5 or b4galt3.
- keratan sulfate II biosynthesis, precursor 7 + UDP-N-acetylglucosamine => H+ + keratan sulfate II biosynthesis, precursor 8 + UDP in the Golgi apparatus. UDP-GlcNAc:betaGal beta-1,3-N-acetylglucosaminyltransferase (EC 2.4.1.-), encoded by b3gnt7 or b3gnt2b or b4gat1 or b3gnt2l or b3gnt3.4.
- keratan sulfate II biosynthesis, precursor 8 + PAPS => H+ + keratan sulfate II biosynthesis, precursor 9 + PAP in the Golgi apparatus. carbohydrate sulfotransferase (keratan sulfate II biosynthesis, precursor 8) (EC 2.8.2.-), encoded by chst6 or chst2a or chst2b.
- keratan sulfate II biosynthesis, precursor 9 + UDP-galactose => H+ + keratan sulfate II biosynthesis, precursor 10 + UDP in the Golgi apparatus. beta-1,4-galactosyltransferase (keratan sulfate II biosynthesis, precursor 9) (EC 2.4.1.-), encoded by b4galt1l or b4galt2 or b4galt5 or b4galt3.
- keratan sulfate II biosynthesis, precursor 10 + PAPS => H+ + keratan sulfate II (core 2-linked) + PAP in the Golgi apparatus. chondroitin 6-sulfotransferase (keratan sulfate II biosynthesis, precursor 10) (EC 2.8.2.17, 2.8.2.21), encoded by chst3a or chst7 or chst1.
- core 4 + 2 UDP-galactose => 2 H+ + keratan sulfate II (core 4-linked), biosynthesis, precursor 1 + 2 UDP in the Golgi apparatus. beta-1,4-galactosyltransferase (core 4) (EC 2.4.1.-), encoded by b4galt1l or b4galt2 or b4galt5 or b4galt3.
- CMP-N-acetylneuraminate + keratan sulfate II (core 4-linked), biosynthesis, precursor 1 => CMP + H+ + keratan sulfate II (core 4-linked), biosynthesis, precursor 2 in the Golgi apparatus. beta-galactoside alpha-2,3-sialyltransferase (CMP-N-acetylneuraminate) (EC 2.4.3.4), encoded by st3gal1 or st3gal1l or st3gal4 or st3gal2.
- keratan sulfate II (core 4-linked), biosynthesis, precursor 2 + UDP-N-acetylglucosamine => H+ + keratan sulfate II (core 4-linked), biosynthesis, precursor 3 + UDP in the Golgi apparatus. UDP-GlcNAc:betaGal beta-1,3-N-acetylglucosaminyltransferase (EC 2.4.1.-), encoded by b3gnt7 or b3gnt2b or b4gat1 or b3gnt2l or b3gnt3.4.
- keratan sulfate II (core 4-linked), biosynthesis, precursor 3 + UDP-galactose => H+ + keratan sulfate II (core 4-linked), biosynthesis, precursor 4 + UDP in the Golgi apparatus. beta-1,4-galactosyltransferase (EC 2.4.1.-), encoded by b4galt1l or b4galt2 or b4galt5 or b4galt3.
- keratan sulfate II (core 4-linked), biosynthesis, precursor 4 + UDP-N-acetylglucosamine => H+ + keratan sulfate II (core 4-linked), biosynthesis, precursor 5 + UDP in the Golgi apparatus. UDP-GlcNAc:betaGal beta-1,3-N-acetylglucosaminyltransferase (EC 2.4.1.-), encoded by b3gnt7 or b3gnt2b or b4gat1 or b3gnt2l or b3gnt3.4.
- keratan sulfate II (core 4-linked), biosynthesis, precursor 5 + PAPS => H+ + keratan sulfate II (core 4-linked), biosynthesis, precursor 6 + PAP in the Golgi apparatus. carbohydrate sulfotransferase (EC 2.8.2.-), encoded by chst2a or chst2b or chst6.
- keratan sulfate II (core 4-linked), biosynthesis, precursor 6 + UDP-galactose => H+ + keratan sulfate II (core 4-linked), biosynthesis, precursor 7 + UDP in the Golgi apparatus. beta-1,4-galactosyltransferase (EC 2.4.1.-), encoded by b4galt1l or b4galt2 or b4galt5 or b4galt3.
- keratan sulfate II (core 4-linked), biosynthesis, precursor 7 + UDP-N-acetylglucosamine => H+ + keratan sulfate II (core 4-linked), biosynthesis, precursor 8 + UDP in the Golgi apparatus. UDP-GlcNAc:betaGal beta-1,3-N-acetylglucosaminyltransferase (EC 2.4.1.-), encoded by b3gnt7 or b3gnt2b or b4gat1 or b3gnt2l or b3gnt3.4.
- keratan sulfate II (core 4-linked), biosynthesis, precursor 8 + PAPS => H+ + keratan sulfate II (core 4-linked), biosynthesis, precursor 9 + PAP in the Golgi apparatus. carbohydrate sulfotransferase (EC 2.8.2.-), encoded by chst2a or chst2b or chst6.
- keratan sulfate II (core 4-linked), biosynthesis, precursor 9 + UDP-galactose => H+ + keratan sulfate II (core 4-linked), biosynthesis, precursor 10 + UDP in the Golgi apparatus. beta-1,4-galactosyltransferase (EC 2.4.1.-), encoded by b4galt1l or b4galt2 or b4galt5 or b4galt3.
- keratan sulfate II (core 4-linked), biosynthesis, precursor 10 + PAPS => H+ + keratan sulfate II (core 4-linked) + PAP in the Golgi apparatus. carbohydrate sulfotransferase (EC 2.8.2.17, 2.8.2.21), encoded by chst3a or chst7 or chst1.